# Mismatch repair - Bordetella parapertussis 12822
KEGG pathway bpa03430
Organism: Bordetella parapertussis 12822 (Prokaryotes > Bacteria > Betaproteobacteria > Bordetella)
Genes are placed on KEGG's reference pathway by orthology. The organism may not use every step.
Class: Genetic Information Processing > Replication and repair

## Genes
  ligA (BPP3353): DNA ligase (NAD+) [K01972; EC 6.5.1.2]
  dnaE (BPP1707): DNA polymerase III alpha subunit [K02337; EC 2.7.7.7]
  dnaN (BPP4400): DNA polymerase iii, beta chain [K02338; EC 2.7.7.7]
  BPP3286: conserved hypothetical protein [K02339; EC 2.7.7.7]
  holA (BPP1729): putative DNA polymerase III, delta subunit [K02340; EC 2.7.7.7]
  holB (BPP1560): DNA polymerase III, delta' subunit [K02341; EC 2.7.7.7]
  BPP2401: putative exonuclease [K02342; EC 2.7.7.7]
  dnaQ (BPP3831): DNA polymerase III, epsilon chain [K02342; EC 2.7.7.7]
  dnaX (BPP1221): DNA polymerase III subunit Tau [K02343; EC 2.7.7.7]
  ssb (BPP0077): single-strand binding protein [K03111]
  mutS (BPP2265): DNA mismatch repair protein MutS [K03555]
  mutL (BPP3623): DNA mismatch repair protein MutL [K03572]
  xseA (BPP2566): exodeoxyribonuclease VII large subunit [K03601; EC 3.1.11.6]
  xseB (BPP2462): exodeoxyribonuclease VII small subunit [K03602; EC 3.1.11.6]
  uvrD (BPP1990): ATP-dependent DNA helicase UvrD/PcrA/SRS2 [K03657; EC 5.6.2.4]
  recJ (BPP2048): single-stranded-DNA-specific exonuclease [K07462; EC 3.1.-.-]
